A KEGG organism pathway
Organism: Acinetobacter towneri (Prokaryotes > Bacteria > other Gammaproteobacteria > Acinetobacter)
The steps and any description are KEGG's general ones. This genome's genes are matched to them by orthology.

Reactions
* L-Tyrosine <=> 3-(4-Hydroxyphenyl)pyruvate. L-Tyrosine + 2-Oxoglutarate <=> 3-(4-Hydroxyphenyl)pyruvate + L-Glutamate (R00734, EC 2.6.1.1, 2.6.1.9). Catalysed by aspartate aminotransferase: J4G44_06985; histidinol-phosphate aminotransferase: J4G44_10205, J4G44_12265.
* Prephenate => 3-(4-Hydroxyphenyl)pyruvate. Prephenate + NAD+ <=> 3-(4-Hydroxyphenyl)pyruvate + CO2 + NADH + H+ (R01728, EC 1.3.1.12). Catalysed by cyclohexadieny/prephenate dehydrogenase / 3-phosphoshikimate 1-carboxyvinyltransferase: J4G44_10200.

Name of this pathway: Novobiocin biosynthesis - Acinetobacter towneri
KEGG pathway atg00401
Class: Metabolism > Biosynthesis of other secondary metabolites
